Organism: Terrapene triunguis. Proteins placed by automatic annotation (unreviewed entries).

Sub-pathway: acetoacetate and fumarate from L-phenylalanine
Step 1 of 6: phenylalanine 4-monooxygenase (EC 1.14.16.1). Genes: PAH (A0A674K161)
  (6R)-L-erythro-5,6,7,8-tetrahydrobiopterin + L-phenylalanine + O2 = (4aS,6R)-4a-hydroxy-L-erythro-5,6,7,8-tetrahydrobiopterin + L-tyrosine [RHEA:20273]
Step 2 of 6: tyrosine transaminase (EC 2.6.1.5); aromatic-amino-acid transaminase (EC 2.6.1.57). Genes: LOC112103871 (A0A674K3B3), ENSTMTG00000019432.1 (A0A674K5I8)
  L-tyrosine + 2-oxoglutarate = 3-(4-hydroxyphenyl)pyruvate + L-glutamate [RHEA:15093]
Step 4 of 6: homogentisate 1,2-dioxygenase (EC 1.13.11.5). Genes: HGD (A0A674I5N8)
  homogentisate + O2 = 4-maleylacetoacetate + H(+) [RHEA:15449]
Step 5 of 6: maleylacetoacetate isomerase (EC 5.2.1.2); glutathione transferase (EC 2.5.1.18). Genes: GSTZ1 (A0A674JWA9)
  4-maleylacetoacetate = 4-fumarylacetoacetate [RHEA:14817]
  RX + glutathione = an S-substituted glutathione + a halide anion + H(+) [RHEA:16437]
Step 6 of 6: fumarylacetoacetase (EC 3.7.1.2). Genes: FAH (A0A674K8N3)
  4-fumarylacetoacetate + H2O = acetoacetate + fumarate + H(+) [RHEA:10244]

Pathway: L-phenylalanine degradation (amino-acid degradation) in Terrapene triunguis.
